Pantothenate and CoA biosynthesis - Sphingobium fuliginis KK22
KEGG pathway sbar00770
Organism: Sphingobium fuliginis KK22 (Prokaryotes > Bacteria > Alphaproteobacteria > Sphingobium)
Genes are placed on KEGG's reference pathway by orthology. The organism may not use every step.
Class: Metabolism > Metabolism of cofactors and vitamins

[Coenzyme A biosynthesis, pantothenate => CoA (module M00120, complete in this genome)]
(1) Pantothenate => D-4'-Phosphopantothenate. ATP + Pantothenate <=> ADP + D-4'-Phosphopantothenate (R03018, EC 2.7.1.33). Catalysed by type III pantothenate kinase: H5V43_07420.
(2) D-4'-Phosphopantothenate => (R)-4'-Phosphopantothenoyl-L-cysteine. CTP + D-4'-Phosphopantothenate + L-Cysteine <=> CMP + Diphosphate + (R)-4'-Phosphopantothenoyl-L-cysteine (R04231, EC 6.3.2.5). Catalysed by phosphopantothenoylcysteine decarboxylase / phosphopantothenate---cysteine ligase: coaBC (H5V43_10715).
(3) (R)-4'-Phosphopantothenoyl-L-cysteine => Pantetheine 4'-phosphate. (R)-4'-Phosphopantothenoyl-L-cysteine <=> Pantetheine 4'-phosphate + CO2 (R03269, EC 4.1.1.36). Catalysed by phosphopantothenoylcysteine decarboxylase / phosphopantothenate---cysteine ligase: coaBC.
(4) Pantetheine 4'-phosphate <=> Dephospho-CoA. ATP + Pantetheine 4'-phosphate <=> Diphosphate + Dephospho-CoA (R03035, EC 2.7.7.3). Catalysed by pantetheine-phosphate adenylyltransferase: coaD (H5V43_14940).
(5) Dephospho-CoA => CoA. ATP + Dephospho-CoA <=> ADP + CoA (R00130, EC 2.7.1.24). Catalysed by dephospho-CoA kinase: H5V43_13755.

[Pantothenate biosynthesis, valine/L-aspartate => pantothenate (module M00119, partly present)]
(1) L-Valine <=> 3-Methyl-2-oxobutanoic acid. L-Valine + 2-Oxoglutarate <=> 3-Methyl-2-oxobutanoic acid + L-Glutamate (R01214, EC 2.6.1.42). Catalysed by branched-chain amino acid aminotransferase: H5V43_14715.
(2) 3-Methyl-2-oxobutanoic acid => 2-Dehydropantoate. 5,10-Methylenetetrahydrofolate + 3-Methyl-2-oxobutanoic acid + H2O <=> Tetrahydrofolate + 2-Dehydropantoate (R01226, EC 2.1.2.11). Catalysed by 3-methyl-2-oxobutanoate hydroxymethyltransferase: panB (H5V43_01555).
(3) 2-Dehydropantoate <=> (R)-Pantoate. (R)-Pantoate + NADP+ <=> 2-Dehydropantoate + NADPH + H+ (R02472, EC 1.1.1.169). Catalysed by 2-dehydropantoate 2-reductase: H5V43_22600.
(4) New starting compound: L-Aspartate => beta-Alanine. Reaction R00489. No gene is listed for this step.
(5) (R)-Pantoate + beta-Alanine => Pantothenate. ATP + (R)-Pantoate + beta-Alanine <=> AMP + Diphosphate + Pantothenate (R02473, EC 6.3.2.1). Catalysed by pantoate--beta-alanine ligase: H5V43_13785.

[Further reactions]
3-Aminopropanal => beta-Alanine. 3-Aminopropanal + NAD+ + H2O <=> beta-Alanine + NADH + H+ (R00904, EC 1.2.1.3). Catalysed by aldehyde dehydrogenase (NAD+): H5V43_03545, H5V43_06460, H5V43_11055, H5V43_18880.
Pantetheine 4'-phosphate <=> Dephospho-CoA. Dephospho-CoA + H2O <=> Pantetheine 4'-phosphate + AMP (R03036, EC 3.6.1.9). Catalysed by nucleoside triphosphate diphosphatase: mazG (H5V43_05665).
CoA + Apo-[acyl-carrier protein] => Acyl-carrier protein + Adenosine 3',5'-bisphosphate. CoA + Apo-[acyl-carrier protein] <=> Adenosine 3',5'-bisphosphate + Acyl-carrier protein (R01625, EC 2.7.8.7). Catalysed by holo-[acyl-carrier protein] synthase: H5V43_15560.
Pyruvate => (S)-2-Acetolactate. (S)-2-Acetolactate + CO2 <=> 2 Pyruvate (R00226, EC 2.2.1.6). Catalysed by acetolactate synthase I/II/III large subunit: H5V43_04905, H5V43_17425, H5V43_19430, H5V43_19485; acetolactate synthase I/III small subunit: ilvN (H5V43_04895).
(S)-2-Acetolactate => (R)-2,3-Dihydroxy-3-methylbutanoate. (R)-2,3-Dihydroxy-3-methylbutanoate + NADP+ <=> (S)-2-Acetolactate + NADPH + H+ (R04439, EC 1.1.1.86). Catalysed by ketol-acid reductoisomerase: ilvC (H5V43_04890).
(R)-2,3-Dihydroxy-3-methylbutanoate => 3-Methyl-2-oxobutanoic acid. (R)-2,3-Dihydroxy-3-methylbutanoate <=> 3-Methyl-2-oxobutanoic acid + H2O (R04441, EC 4.2.1.9). Catalysed by dihydroxy-acid dehydratase: ilvD (H5V43_19610).
Pantetheine => Pantetheine 4'-phosphate. ATP + Pantetheine <=> ADP + Pantetheine 4'-phosphate (R02971, EC 2.7.1.33). Catalysed by type III pantothenate kinase: H5V43_07420.
N-((R)-Pantothenoyl)-L-cysteine => (R)-4'-Phosphopantothenoyl-L-cysteine. ATP + N-((R)-Pantothenoyl)-L-cysteine <=> ADP + (R)-4'-Phosphopantothenoyl-L-cysteine (R04391, EC 2.7.1.33). Catalysed by type III pantothenate kinase: H5V43_07420.

[Modules complete in this genome]
Valine/isoleucine biosynthesis, pyruvate => valine / 2-oxobutanoate => isoleucine (M00019)
Coenzyme A biosynthesis, pantothenate => CoA (M00120)
